One subsystem of AGORA2 Flavonifractor plautii ERR2221305, a genome-scale metabolic model of Flavonifractor plautii ERR2221305, version 2.01: 4 reactions and 3 genes.

reaction | equation | compartment | EC | gene rule | PMID
Dimethylallyltranstransferase | Dimethylallyl diphosphate + Isopentenyl diphosphate -> Geranyl diphosphate + Diphosphate | cytosol | 2.5.1.1 | unknown genes and ERR2221305.contigs.RAST.CDS.2605 and unknown gene | -
Geranyltranstransferase | Geranyl diphosphate + Isopentenyl diphosphate -> Farnesyl diphosphate + Diphosphate | cytosol | 2.5.1.10 | unknown gene and ERR2221305.contigs.RAST.CDS.2605 and unknown genes | -
Farnesyltranstransferase | Farnesyl diphosphate + Isopentenyl diphosphate -> 2-trans,6-trans,10-trans-geranylgeranyl diphosphate(3-) + Diphosphate | cytosol | 2.5.1.29 | ERR2221305.contigs.RAST.CDS.1725 | -
Farnesyltranstransferase (Trans, Trans, Cis-Geranylgeranyl Diphosphate-Generating) | Farnesyl diphosphate + Isopentenyl diphosphate -> Diphosphate + trans,trans,cis-Geranylgeranyl diphosphate | cytosol | 2.5.1.- | ERR2221305.contigs.RAST.CDS.2766 | -

Genes: ERR2221305.contigs.RAST.CDS.2605, ERR2221305.contigs.RAST.CDS.1725, ERR2221305.contigs.RAST.CDS.2766

Subsystem: Cholesterol metabolism